One subsystem of 158841.3 (emmamglass/ProbioticsAndWomensHealth), a genome-scale metabolic model of Leminorella richardii: 11 reactions and 23 genes.
The model file names no subsystems; reactions are grouped by the subsystem or pathway that their identifiers have in BiGG, VMH, KEGG or MetaCyc, so a group may be only a fragment of its pathway.
The model names genes by KEGG entries, such as cthm:CFE_0172. These are probably homologs, not this organism's own genes.

reaction | equation | compartment | EC | gene rule | PMID
carbon-monoxide,water:ferredoxin oxidoreductase | Reducedferredoxin + CO2 + 3 H+ ⇌ CO + Oxidizedferredoxin + H2O | cytosol | 1.2.7.4 | cthm:CFE_0172 or amo:Anamo_1967 or dde:Dde_0476 or mig:Metig_1379 or dhy:DESAM_22496 | -
Hydrogen:Coenzyme F420 Oxidoreductase | Coenzyme F420 + H2 + H+ ⇌ Reduced coenzyme F420 | cytosol | 1.12.98.1 | mfs:MFS40622_0493 or daf:Desaf_1040 | -
5,10-methylenetetrahydromethanopterin:glycine hydroxymethyltransferase | H4MPT + L-Serine ⇌ 5,10-Methylenetetrahydromethanopterin + H2O + Glycine | cytosol | 2.1.2.-, 2.1.2.1 | aji:C0Z10_10315 or rgl:CS053_14505 or lri:NCTC12151_00856 | -
Fructose-Bisphosphate Aldolase, Putative | Glycerone-phosphate + Glyceraldehyde3-phosphate ⇌ D-fructose-1,6-bisphosphate | cytosol | 4.1.2.13 | lri:NCTC12151_00812 or lri:NCTC12151_00536 | -
Fructose-1,6-Bisphosphatase, Putative / D-Fructose-1,6-Bisphosphate 1-Phosphohydrolase, Putative / Fbpase, Putative | D-fructose-1,6-bisphosphate + H2O ⇌ Phosphate + D-fructose-6-phosphate | cytosol | 3.1.3.11 | lri:NCTC12151_03073 or lri:NCTC12151_00095 | -
Phosphofructokinase | ATP + D-fructose-6-phosphate ⇌ ADP + H+ + D-fructose-1,6-bisphosphate | cytosol | 2.7.1.11 | lri:NCTC12151_00158 | -
(2S)-Lactyl-2-Diphospho-5'-Guanosine:7,8-Didemethyl-8-Hydroxy-5-Deazariboflavin Lactylphosphotransferase | 7,8-didemethyl-8-hydroxy-5-deazariboflavin + lactyl-(2)-diphospho-(5')-guanosine → 10-[(2S,3S,4R)-5-{[(1S)-1-carboxylatoethyl phosphonato]oxy}-2,3,4-trihydroxypentyl]-8-hydroxy- 2,4-dioxo-2H,3H,4H,10H-pyrimido[4,5-b]quinolin-3-ide + H+ + GMP | cytosol | 2.7.8.28 | mew:MSWAN_0206 | -
rxn07849 | Formylmethanofuran + H2O ⇌ Methanofuran + Formate | cytosol | 1.2.99.5 | afg:AFULGI_00004370 | -
Formate dehydrogenase (NADP+) | Formate + NADP → NADPH + CO2 | cytosol | 1.17.1.10, 1.2.1.43 | dax:FDQ92_14660 or gur:Gura_3639 or chy:CHY_0733 | -
S-FORMYLGLUTATHIONE-HYDROLASE-RXN | S-Formylglutathione + H2O ⇌ GSH + Formate + H+ | cytosol | 3.1.2.12 | lri:NCTC12151_03662 or sch:Sphch_3485 | -
RXN-2962 | S-(Hydroxymethyl)glutathione + NAD ⇌ NADH + H+ + S-Formylglutathione | cytosol | 1.-.-.-, 1.1.1.284 | lri:NCTC12151_03663 | -

Genes: cthm:CFE_0172, amo:Anamo_1967, dde:Dde_0476, mig:Metig_1379, dhy:DESAM_22496, dax:FDQ92_14660, gur:Gura_3639, chy:CHY_0733, lri:NCTC12151_03073, lri:NCTC12151_00095, mfs:MFS40622_0493, daf:Desaf_1040, aji:C0Z10_10315, rgl:CS053_14505, lri:NCTC12151_00856, lri:NCTC12151_03662, sch:Sphch_3485, lri:NCTC12151_00158, lri:NCTC12151_00812, lri:NCTC12151_00536, mew:MSWAN_0206, afg:AFULGI_00004370, lri:NCTC12151_03663

Subsystem: Methane metabolism